Organism: Clostridium tarantellae. Proteins placed by automatic annotation (unreviewed entries).

Sub-pathway: D-glyceraldehyde 3-phosphate and acetaldehyde from 2-deoxy-alpha-D-ribose 1-phosphate
Step 2 of 2: deoxyribose-phosphate aldolase (EC 4.1.2.4). Genes: deoC (GBZ86_09145, A0A6I1MLP4)
  2-deoxy-D-ribose 5-phosphate = D-glyceraldehyde 3-phosphate + acetaldehyde [RHEA:12821]

Pathway: 2-deoxy-D-ribose 1-phosphate degradation (carbohydrate degradation) in Clostridium tarantellae.
